One subsystem of AGORA2 Brachyspira aalborgi PC390II, a genome-scale metabolic model of Brachyspira aalborgi PC390II, version 2.01: 41 reactions and 18 genes.

1. 2,3-Cyclic UMP 3-nucleotidohydrolase, EC 3.1.4.16
   2,3-cyclic UMP(1-) + Water => 3-UMP(2-) + proton  (cytosol)
   Genes: Brachyspira_aalborgi_PC390II__.RAST.CDS.1457
   MetaNetX MNXR34

2. 2,3-Cyclic CMP 3-nucleotidohydrolase, EC 3.1.4.16
   2,3-Cyclic CMP + Water => 3-cmp + proton  (cytosol)
   Genes: Brachyspira_aalborgi_PC390II__.RAST.CDS.1457
   MetaNetX MNXR35

3. 2,3-Cyclic AMP 3-nucleotidohydrolase, EC 3.1.4.16
   2,3-Cyclic AMP + Water => 3-AMP(2-) + proton  (cytosol)
   Genes: Brachyspira_aalborgi_PC390II__.RAST.CDS.1457
   MetaNetX MNXR36

4. 2,3-Cyclic GMP 3-nucleotidohydrolase, EC 3.1.4.16
   2,3-Cyclic GMP + Water => 3-GMP + proton  (cytosol)
   Genes: Brachyspira_aalborgi_PC390II__.RAST.CDS.1457
   MetaNetX MNXR37

5. Adenylate Kinase, EC 2.7.4.3
   AMP + ATP <=> 2 ADP  (cytosol)
   Genes: Brachyspira_aalborgi_PC390II__.RAST.CDS.29
   Rhea 12976; KEGG R00127; MetaNetX MNXR95450

6. Adenylosuccinate Synthase, EC 6.3.4.4
   L-aspartate + GTP + IMP => N6-(1,2-Dicarboxyethyl)-AMP + GDP + 2 proton + hydrogenphosphate  (cytosol)
   Genes: Brachyspira_aalborgi_PC390II__.RAST.CDS.1173
   Rhea 15756; KEGG R01135; MetaNetX MNXR95495

7. 3, 5-Bisphosphate Nucleotidase, EC 3.1.3.7, 3.1.3.97
   Water + adenosine 3,5-bismonophosphate(4-) => AMP + hydrogenphosphate  (cytosol)
   Rhea 10043; KEGG R00188; MetaNetX MNXR96321

8. ITPcytidine 5-phosphotransferase, EC 2.7.4.14
   Cytidine + ITP(3-) => CMP + proton + IDP(3-)  (cytosol)
   Genes: Brachyspira_aalborgi_PC390II__.RAST.CDS.1973 or Brachyspira_aalborgi_PC390II__.RAST.CDS.1153 or Brachyspira_aalborgi_PC390II__.RAST.CDS.556
   MetaNetX MNXR73711

9. Cytidylate Kinase (CMP), EC 2.7.4.14, 2.7.4.25
   ATP + CMP <=> ADP + CDP  (cytosol)
   Genes: Brachyspira_aalborgi_PC390II__.RAST.CDS.556 or Brachyspira_aalborgi_PC390II__.RAST.CDS.1973 or Brachyspira_aalborgi_PC390II__.RAST.CDS.1153
   Rhea 11603; KEGG R00512; MetaNetX MNXR97047

10. Ribonucleoside-Diphosphate Reductase (CDP), EC 1.17.4.1
   CDP + Reduced thioredoxin => dCDP + Water + Oxidized thioredoxin  (cytosol)
   Genes: Brachyspira_aalborgi_PC390II__.RAST.CDS.1936 or Brachyspira_aalborgi_PC390II__.RAST.CDS.1935
   KEGG R02024; MetaNetX MNXR104064

11. Cytidylate Kinase (dCMP), EC 2.7.4.13, 2.7.4.14, 2.7.4.25
   ATP + dCMP <=> ADP + dCDP  (cytosol)
   Genes: Brachyspira_aalborgi_PC390II__.RAST.CDS.1973 or Brachyspira_aalborgi_PC390II__.RAST.CDS.1153 or Brachyspira_aalborgi_PC390II__.RAST.CDS.556
   Rhea 25097; KEGG R01665; MetaNetX MNXR97053

12. Nucleoside-Diphosphate Kinase (ATP:dCDP), EC 2.7.4.6
   ATP + dCDP <=> ADP + dCTP  (cytosol)
   Rhea 27681; KEGG R02326; MetaNetX MNXR101939

13. dCTP deaminase, EC 3.5.4.13
   dCTP + Water + proton => dUTP + Ammonium  (cytosol)
   Genes: Brachyspira_aalborgi_PC390II__.RAST.CDS.2470
   Rhea 22683; KEGG R02325; MetaNetX MNXR97201

14. Deoxyguanylate Kinase (dGMP:ATP), EC 2.7.4.12, 2.7.4.13, 2.7.4.8
   ATP + dGMP <=> ADP + dGDP  (cytosol)
   Genes: Brachyspira_aalborgi_PC390II__.RAST.CDS.58
   Rhea 12700; KEGG R02090; MetaNetX MNXR97320

15. Nucleoside-Diphosphate Kinase (ATP:dGDP), EC 2.7.4.6
   ATP + dGDP <=> ADP + dGTP  (cytosol)
   Rhea 27693; KEGG R01857; MetaNetX MNXR96118

16. Nucleoside triphosphate tripolyhydrolase, EC 3.1.5.1
   dGTP + Water => Deoxyguanosine + triphosphate(5-)  (cytosol)
   Genes: Brachyspira_aalborgi_PC390II__.RAST.CDS.2348
   MetaNetX MNXR69563

17. adenylate kinase (Inorganic triphosphate), EC 2.7.4.3
   AMP + triphosphate(5-) <=> ADP + Diphosphate  (cytosol)
   Genes: Brachyspira_aalborgi_PC390II__.RAST.CDS.29
   MetaNetX MNXR480

18. Deoxyuridine Phosphorylase, EC 2.4.2.1, 2.4.2.2, 2.4.2.3, 2.4.2.4
   Deoxyuridine + hydrogenphosphate <=> 2-Deoxy-D-ribose 1-phosphate + uracil  (cytosol)
   Genes: Brachyspira_aalborgi_PC390II__.RAST.CDS.153
   Rhea 22827; KEGG R02484; MetaNetX MNXR97818

19. IMP Dehydrogenase, EC 1.1.1.205
   Water + IMP + Nicotinamide adenine dinucleotide => proton + Nicotinamide adenine dinucleotide - reduced + Xanthosine 5-phosphate  (cytosol)
   Genes: Brachyspira_aalborgi_PC390II__.RAST.CDS.1526
   Rhea 11711; KEGG R01130; MetaNetX MNXR100830

20. GMP Synthase, EC 6.3.5.2
   ATP + L-glutamine + Water + Xanthosine 5-phosphate => AMP + L-glutamate + GMP + 2 proton + Diphosphate  (cytosol)
   Genes: Brachyspira_aalborgi_PC390II__.RAST.CDS.214
   Rhea 11683; KEGG R01231; MetaNetX MNXR100384

21. Guanylate Kinase (GMP:ATP), EC 2.7.4.8
   ATP + GMP <=> ADP + GDP  (cytosol)
   Genes: Brachyspira_aalborgi_PC390II__.RAST.CDS.58
   Rhea 20783; KEGG R00332; MetaNetX MNXR100144

22. guanylate kinase (GMPdATP), EC 2.7.4.8
   dATP + GMP <=> dADP + GDP  (cytosol)
   Genes: Brachyspira_aalborgi_PC390II__.RAST.CDS.58
   MetaNetX MNXR69139

23. ATP:AMP Phosphotransferase Ec:2.7.4.11
   ATP + dAMP(2-) <=> ADP + dADP  (cytosol)
   Genes: Brachyspira_aalborgi_PC390II__.RAST.CDS.29
   MetaNetX MNXR68634

24. 5-Nucleotidase (GMP), EC 3.1.3.5
   GMP + Water => Guanosine + hydrogenphosphate  (cytosol)
   Genes: Brachyspira_aalborgi_PC390II__.RAST.CDS.192 or Brachyspira_aalborgi_PC390II__.RAST.CDS.1457
   Rhea 27717; KEGG R01227; MetaNetX MNXR100381

25. 5-Nucleotidase (XMP), EC 3.1.3.5
   Water + Xanthosine 5-phosphate => hydrogenphosphate + xanthosine  (cytosol)
   Genes: Brachyspira_aalborgi_PC390II__.RAST.CDS.192 or Brachyspira_aalborgi_PC390II__.RAST.CDS.1457
   Rhea 28533; KEGG R02719; MetaNetX MNXR102029

26. Purine-Nucleoside Phosphorylase (Xanthosine), EC 2.4.2.-, 2.4.2.1
   hydrogenphosphate + xanthosine <=> alpha-D-Ribose 1-phosphate + Xanthine  (cytosol)
   Genes: Brachyspira_aalborgi_PC390II__.RAST.CDS.153
   Rhea 27641; KEGG R02297; MetaNetX MNXR103349

27. Purine-Nucleoside Phosphorylase (Adenosine), EC 2.4.2.1
   Adenosine + hydrogenphosphate <=> Adenine + alpha-D-Ribose 1-phosphate  (cytosol)
   Genes: Brachyspira_aalborgi_PC390II__.RAST.CDS.153
   Rhea 27645; KEGG R01561; MetaNetX MNXR103343

28. Nucleoside-Diphosphate Kinase (ATP:GDP), EC 2.7.4.6
   ATP + GDP <=> ADP + GTP  (cytosol)
   Rhea 27689; KEGG R00330; MetaNetX MNXR96119

29. Nucleoside-Diphosphate Kinase (ATP:UDP), EC 2.7.4.6
   ATP + UDP <=> ADP + UTP  (cytosol)
   Rhea 25101; KEGG R00156; MetaNetX MNXR101935

30. CTP Synthase (NH3), EC 6.3.4.2
   ATP + Ammonium + UTP => ADP + CTP + 2 proton + hydrogenphosphate  (cytosol)
   Genes: Brachyspira_aalborgi_PC390II__.RAST.CDS.47
   Rhea 16600; KEGG R00571; MetaNetX MNXR96944

31. dCTP deaminase, EC 3.5.4.13
   CTP + Water + proton => Ammonium + UTP  (cytosol)
   Genes: Brachyspira_aalborgi_PC390II__.RAST.CDS.2470
   MetaNetX MNXR82167

32. 5-Nucleotidase (dAMP), EC 3.1.3.5, 3.1.3.89
   dAMP(2-) + Water => 2-deoxyadenosine + hydrogenphosphate  (cytosol)
   Genes: Brachyspira_aalborgi_PC390II__.RAST.CDS.192 or Brachyspira_aalborgi_PC390II__.RAST.CDS.1457
   Rhea 29374; KEGG R02088; MetaNetX MNXR102036

33. 5-Nucleotidase (AMP), EC 3.1.3.5
   AMP + Water => Adenosine + hydrogenphosphate  (cytosol)
   Genes: Brachyspira_aalborgi_PC390II__.RAST.CDS.1457 or Brachyspira_aalborgi_PC390II__.RAST.CDS.192
   Rhea 29378; KEGG R00183; MetaNetX MNXR102037

34. 5-Nucleotidase (dGMP), EC 3.1.3.5, 3.1.3.89
   dGMP + Water => Deoxyguanosine + hydrogenphosphate  (cytosol)
   Genes: Brachyspira_aalborgi_PC390II__.RAST.CDS.192 or Brachyspira_aalborgi_PC390II__.RAST.CDS.1457
   Rhea 29382; KEGG R01968; MetaNetX MNXR102038

35. Ribonucleoside-Diphosphate Reductase (ADP), EC 1.17.4.1
   ADP + Reduced thioredoxin => dADP + Water + Oxidized thioredoxin  (cytosol)
   Genes: Brachyspira_aalborgi_PC390II__.RAST.CDS.1936 or Brachyspira_aalborgi_PC390II__.RAST.CDS.1935
   KEGG R02017; MetaNetX MNXR104060

36. Ribonucleoside-Diphosphate Reductase (GDP), EC 1.17.4.1
   GDP + Reduced thioredoxin => dGDP + Water + Oxidized thioredoxin  (cytosol)
   Genes: Brachyspira_aalborgi_PC390II__.RAST.CDS.1936 or Brachyspira_aalborgi_PC390II__.RAST.CDS.1935
   KEGG R02019; MetaNetX MNXR104062

37. Ribonucleoside-Diphosphate Reductase (UDP), EC 1.17.4.1
   Reduced thioredoxin + UDP => dUDP + Water + Oxidized thioredoxin  (cytosol)
   Genes: Brachyspira_aalborgi_PC390II__.RAST.CDS.1936 or Brachyspira_aalborgi_PC390II__.RAST.CDS.1935
   KEGG R02018; MetaNetX MNXR104066

38. Thymidylate Synthase, EC 2.1.1.45
   dUMP + 5,10-Methylenetetrahydrofolate => 7,8-Dihydrofolate + dTMP  (cytosol)
   Genes: Brachyspira_aalborgi_PC390II__.RAST.CDS.1006
   KEGG R02101; MetaNetX MNXR104889

39. DTMP Kinase, EC 2.7.4.12, 2.7.4.13, 2.7.4.9
   ATP + dTMP => ADP + dTDP  (cytosol)
   Genes: Brachyspira_aalborgi_PC390II__.RAST.CDS.1961
   Rhea 13520; KEGG R02094; MetaNetX MNXR97804

40. Nucleoside-Diphosphate Kinase (ATP:dTDP), EC 2.7.4.6
   ATP + dTDP <=> ADP + dTTP  (cytosol)
   Rhea 27685; KEGG R02093; MetaNetX MNXR101937

41. uridylate kinase (UMP), EC 2.7.4.22
   ATP + UMP => ADP + UDP  (cytosol)

Genes: Brachyspira_aalborgi_PC390II__.RAST.CDS.1457, Brachyspira_aalborgi_PC390II__.RAST.CDS.29, Brachyspira_aalborgi_PC390II__.RAST.CDS.1173, Brachyspira_aalborgi_PC390II__.RAST.CDS.47, Brachyspira_aalborgi_PC390II__.RAST.CDS.1973, Brachyspira_aalborgi_PC390II__.RAST.CDS.1153, Brachyspira_aalborgi_PC390II__.RAST.CDS.556, Brachyspira_aalborgi_PC390II__.RAST.CDS.2470, Brachyspira_aalborgi_PC390II__.RAST.CDS.58, Brachyspira_aalborgi_PC390II__.RAST.CDS.1961, Brachyspira_aalborgi_PC390II__.RAST.CDS.153, Brachyspira_aalborgi_PC390II__.RAST.CDS.214, Brachyspira_aalborgi_PC390II__.RAST.CDS.1526, Brachyspira_aalborgi_PC390II__.RAST.CDS.192, Brachyspira_aalborgi_PC390II__.RAST.CDS.2348, Brachyspira_aalborgi_PC390II__.RAST.CDS.1936, Brachyspira_aalborgi_PC390II__.RAST.CDS.1935, Brachyspira_aalborgi_PC390II__.RAST.CDS.1006

Subsystem: Nucleotide interconversion